# Vancomycin resistance - Photobacterium piscicola
KEGG pathway ppil01502
Organism: Photobacterium piscicola (Prokaryotes > Bacteria > other Gammaproteobacteria > Photobacterium)
Derived from the reference map by orthology, which does not show that the pathway is active here.
Only part of this genome's gene assignments is listed here.
Class: Human Diseases > Drug resistance: antimicrobial

Vancomycin (VCM) is a glycopeptide antibiotic agent that inhibits the synthesis of peptidolgycan in the production of bacterial cell walls. It is active in most Gram-positive bacteria and acts by binding to the D-Ala-D-Ala C-terminus of pentapeptide, thus blocking the addition of subunits to the peptidoglycan backbone. The resistance to VCM was first described among enterococci in the late 1980s in Europe. Subsequently, vancomycin-resistant enteococci (VRE) have been observed in many countries. The genes encoding resistance are carried on plasmids that can tranfer themselves from cell to cell and on tranponsons that can jump from plamids to the chromosome. Up to now, at least six resistance operon types are characterized, namely VanA, VanB, VanC, VanD, VanE and VanG. The VanA and VanB operons are detected on plasmids or in the chromosome, whereas the rest are found in the chromosome. In addition, Streptomyces, which is non-pathogenic, non-glycopeptide-producing actinomycete, also shows high-level resistance to VCM. In Streptomyces, novel genes (vanK and vanJ) are characterized with no counterparts found in the resistance clusters of pathogenic bacteria. The expression of vancomycin resistance pathway is induced by the VanS-VanR two component system, and D-Ala-D-Lac or D-Ala-D-Ser dipsipeptides are formed in place of D-Ala-D-Ala dipeptide. Thus, VCM cannot bind to pentadepsipeptide[D-Lac] or pentadepsipeptide[D-Ser]. The D-Ala-D-Lac variation shows high levels of resistance to VCM, especially in VanA type, wheras the D-Ala-D-Ser variation shows low levels of resistance. The modified pepidoglycan can interact with cross-linking enzymes (PBPs), thus cell wall is successfully formed.

Genes:
- mraY (ACJZU6_03545): phospho-N-acetylmuramoyl-pentapeptide-transferase [K01000; EC 2.7.8.13]
- alr (ACJZU6_00185): alanine racemase [K01775; EC 5.1.1.1]
- murF (ACJZU6_03540): UDP-N-acetylmuramoyl-tripeptide--D-alanyl-D-alanine ligase [K01929; EC 6.3.2.10]
- murG (ACJZU6_03560): UDP-N-acetylglucosamine--N-acetylmuramyl-(pentapeptide) pyrophosphoryl-undecaprenol N-acetylglucosamine transferase [K02563; EC 2.4.1.227]
